Lipid metabolism > glycerolipid biosynthesis > phosphatidylcholine > choline homeostasis
Pisum sativum, MapMan bin assignment (PLAZA 5.0)

Identifier: 5.2.5.5
Parent bin: Lipid metabolism > glycerolipid biosynthesis > phosphatidylcholine
Child terms with annotated genes: Lipid metabolism > glycerolipid biosynthesis > phosphatidylcholine > choline homeostasis > choline kinase (4)

Lipid metabolism > glycerolipid biosynthesis > phosphatidylcholine > choline homeostasis > choline kinase (4):
Psat5g223320, Psat6g190600, Psat0s1172g0280, Psat4g144040
